Folate metabolism in Victivallis vadensis MGYG HGUT 02473
Subsystem of AGORA2 Victivallis vadensis MGYG HGUT 02473, a genome-scale metabolic model of Victivallis vadensis MGYG HGUT 02473, version 2.01. It holds 17 reactions and 12 genes.

- chorismate + L-glutamine => 4-amino-4-deoxychorismate + L-glutamate in the cytosol. 4-amino-4-deoxychorismate synthase (EC 2.6.1.85), encoded by Victivallis_vadensis_MGYG_HGUT_02473__.RAST.CDS.2975.
- ATP + Dihydropteroate + L-glutamate => ADP + 7,8-Dihydrofolate + proton + hydrogenphosphate in the cytosol. dihydrofolate synthase (EC 6.3.2.12), encoded by Victivallis_vadensis_MGYG_HGUT_02473__.RAST.CDS.3640 and Victivallis_vadensis_MGYG_HGUT_02473__.RAST.CDS.3640.
- 10-Formyltetrahydrofolate + ATP + 4 L-glutamate => 10-formyltetrahydrofolate-[Glu](5) + ADP + 3 Water + proton + hydrogenphosphate in the cytosol. Folylpolyglutamate Synthetase (10Fthf) (EC 6.3.2.17), encoded by Victivallis_vadensis_MGYG_HGUT_02473__.RAST.CDS.3640 and Victivallis_vadensis_MGYG_HGUT_02473__.RAST.CDS.3640.
- ATP + L-glutamate + 5,6,7,8-Tetrahydrofolate => ADP + proton + hydrogenphosphate + Tetrahydrofolyl-[Glu](2) in the cytosol. TetrahydrofolateL-glutamate gamma-ligase (ADP-forming) (EC 6.3.2.17), encoded by Victivallis_vadensis_MGYG_HGUT_02473__.RAST.CDS.3640 and Victivallis_vadensis_MGYG_HGUT_02473__.RAST.CDS.3640.
- 7,8-dihydroneopterin 3-triphosphate(4-) + 3 Water => Dihydroneopterin + 2 proton + 3 hydrogenphosphate in the cytosol. alkaline phosphatase (Dihydroneopterin) (EC 3.1.3.1), encoded by Victivallis_vadensis_MGYG_HGUT_02473__.RAST.CDS.804 or Victivallis_vadensis_MGYG_HGUT_02473__.RAST.CDS.741 or Victivallis_vadensis_MGYG_HGUT_02473__.RAST.CDS.3724.
- meso-2,6-Diaminoheptanedioate + Water + Nicotinamide adenine dinucleotide phosphate <=> proton + L-2-Amino-6-oxopimelate + Nicotinamide adenine dinucleotide phosphate - reduced + Ammonium in the cytosol. Meso-diaminopimelate D-dehydrogenase (EC 1.4.1.16), encoded by Victivallis_vadensis_MGYG_HGUT_02473__.RAST.CDS.2349.
- 2-Amino-4-hydroxy-6-hydroxymethyl-7,8-dihydropteridine + 4-Aminobenzoate => Dihydropteroate + Water in the cytosol. dihydropteroate synthase (EC 2.5.1.15), encoded by Victivallis_vadensis_MGYG_HGUT_02473__.RAST.CDS.1422.
- 2-Amino-4-hydroxy-6-hydroxymethyl-7,8-dihydropteridine diphosphate + 4-Aminobenzoate => Dihydropteroate + Diphosphate in the cytosol. dihydropteroate synthase (EC 2.5.1.15), encoded by Victivallis_vadensis_MGYG_HGUT_02473__.RAST.CDS.1422.
- Folate + proton + 2 Nicotinamide adenine dinucleotide phosphate - reduced => 2 Nicotinamide adenine dinucleotide phosphate + 5,6,7,8-Tetrahydrofolate in the cytosol. tetrahydrofolate NADP oxidoreductase, reversed (EC 1.5.1.3), no gene assigned.
- ATP + Formate + 5,6,7,8-Tetrahydrofolate => 10-Formyltetrahydrofolate + ADP + hydrogenphosphate in the cytosol. Formate-Tetrahydrofolate Ligase (EC 6.3.2.17), no gene assigned.
- 10-Formyltetrahydrofolate + Water => Formate + proton + 5,6,7,8-Tetrahydrofolate in the cytosol. formyltetrahydrofolate deformylase (EC 3.5.1.10), encoded by Victivallis_vadensis_MGYG_HGUT_02473__.RAST.CDS.3480.
- 5-formyltetrahydrofolate(2-) + ATP => ADP + 5,10-Methenyltetrahydrofolate + hydrogenphosphate in the cytosol. 5-Formethyltetrahydrofolate Cyclo-Ligase (EC 6.3.3.2), encoded by Victivallis_vadensis_MGYG_HGUT_02473__.RAST.CDS.2456.
- 5-Methyltetrahydrofolate + Nicotinamide adenine dinucleotide phosphate <=> 2 proton + 5,10-Methylenetetrahydrofolate + Nicotinamide adenine dinucleotide phosphate - reduced in the cytosol. methylenetetrahydrofolate reductase NADPH2 (EC 1.5.1.20), encoded by Victivallis_vadensis_MGYG_HGUT_02473__.RAST.CDS.2645 or Victivallis_vadensis_MGYG_HGUT_02473__.RAST.CDS.3706.
- GTP + Water => Formamidopyrimidine nucleoside triphosphate in the cytosol. GTP 7, 8-8, 9-Dihydrolase (EC 3.5.4.16), encoded by Victivallis_vadensis_MGYG_HGUT_02473__.RAST.CDS.3739.
- Formamidopyrimidine nucleoside triphosphate + Water => 2,5-Diaminopyrimidine nucleoside triphosphate + Formate + proton in the cytosol. Formamidopyrimidine Nucleoside Triphosphate 7, 8-8, 9-Dihydrolase (EC 3.5.4.16), encoded by Victivallis_vadensis_MGYG_HGUT_02473__.RAST.CDS.3739.
- 2,5-Diaminopyrimidine nucleoside triphosphate => 2,5-Diamino-6-(5-triphosphoryl-3,4-trihydroxy-2-oxopentyl)- amino-4-oxopyrimidine in the cytosol. GTP 7, 8-8, 9-Dihydrolase (EC 3.5.4.16), encoded by Victivallis_vadensis_MGYG_HGUT_02473__.RAST.CDS.3739.
- 7,8-dihydroneopterin 3-triphosphate(4-) + Water => 2,5-Diamino-6-(5-triphosphoryl-3,4-trihydroxy-2-oxopentyl)- amino-4-oxopyrimidine in the cytosol. 2-Amino-4-Hydroxy-6- (Erythro-1, 2, 3-Trihydroxypropyl) Dihydropteridine Triphosphate 7, 8-8, 9-Dihydrolase (EC 3.5.4.16), encoded by Victivallis_vadensis_MGYG_HGUT_02473__.RAST.CDS.3739.

Genes: Victivallis_vadensis_MGYG_HGUT_02473__.RAST.CDS.2975, Victivallis_vadensis_MGYG_HGUT_02473__.RAST.CDS.804, Victivallis_vadensis_MGYG_HGUT_02473__.RAST.CDS.741, Victivallis_vadensis_MGYG_HGUT_02473__.RAST.CDS.3724, Victivallis_vadensis_MGYG_HGUT_02473__.RAST.CDS.2349, Victivallis_vadensis_MGYG_HGUT_02473__.RAST.CDS.3640, Victivallis_vadensis_MGYG_HGUT_02473__.RAST.CDS.1422, Victivallis_vadensis_MGYG_HGUT_02473__.RAST.CDS.2456, Victivallis_vadensis_MGYG_HGUT_02473__.RAST.CDS.3480, Victivallis_vadensis_MGYG_HGUT_02473__.RAST.CDS.2645, Victivallis_vadensis_MGYG_HGUT_02473__.RAST.CDS.3706, Victivallis_vadensis_MGYG_HGUT_02473__.RAST.CDS.3739